Organism: Eutypa lata UCREL1. Proteins placed by automatic annotation (unreviewed entries).

Sub-pathway: AMP from IMP
Step 1 of 2: adenylosuccinate synthase (EC 6.3.4.4). Genes: UCREL1_9347 (M7SBX8), UCREL1_6817 (M7SP50)
  IMP + L-aspartate + GTP = N(6)-(1,2-dicarboxyethyl)-AMP + GDP + phosphate + 2 H(+) [RHEA:15753]
Step 2 of 2: adenylosuccinate lyase (EC 4.3.2.2). Genes: UCREL1_3955 (M7SRC1)
  N(6)-(1,2-dicarboxyethyl)-AMP = fumarate + AMP [RHEA:16853]
  (2S)-2-[5-amino-1-(5-phospho-beta-D-ribosyl)imidazole-4-carboxamido]succinate = 5-amino-1-(5-phospho-beta-D-ribosyl)imidazole-4-carboxamide + fumarate [RHEA:23920]

Pathway: AMP biosynthesis via de novo pathway (purine metabolism) in Eutypa lata UCREL1.
